Organism: Alistipes finegoldii DSM 17242, genome GCF_000265365.1 (Bacteroidota); 1 of 27 orthologous groups of one pathway present.

- PilF, Type IV pilus assembly pilotin PilF, contains TPR repeats (COG3063): ALFI_RS07270 (WP_014775346.1, 594 aa), ALFI_RS09875 (WP_014775707.1, 637 aa)
Not found in this genome: EpsS (COG6003), FimT (COG4970), GspC (COG3031), GspD (COG1450), GspE (COG2804), GspF (COG1459), GspL (COG4972), GspM (COG3166), GspN (COG6001), GspO (COG1989), GspO (COG2165), GspS (COG6002), ComE (COG4796), PulJ (COG4795), PilO (COG3167), FimV (COG3170), PilA (COG4969), PilE (COG4968), PilJ (COG6004), PilT (COG2805), PilV (COG4967), PilW (COG4966), PilX (COG4726), PilY1 (COG3419), PilX2 (COG6006), PilY2 (COG6005)

Pathway or system: Type II secretion/Type IV pili.
